# ubiquitin/proteasome degradation pathway

Organism: Ictidomys tridecemlineatus
Source: Rat Genome Database Pathway Ontology annotations
Evidence codes: ISO sequence orthology

The pathway for the ATP-dependent non-lysosomal proteolysis catalyzed by the 26S proteasome and for which ubiquitylation, the post-translational covalent conjugation of ubiquitin to target proteins is a key signal.

Genes annotated directly (7):
- LOC101977945 (ubiquitin-conjugating enzyme E2 G1): ISO PMID:10329663
- Src (SRC proto-oncogene, non-receptor tyrosine kinase): ISO PMID:14985360
- Ube2d2 (ubiquitin conjugating enzyme E2 D2): ISO PMID:8754804
- Ube2d3 (ubiquitin conjugating enzyme E2 D3): ISO PMID:7826319
- Ube2d4 (ubiquitin conjugating enzyme E2 D4): ISO PMID:8754804
- Ube2i (ubiquitin conjugating enzyme E2 I): ISO PMID:9013644
- Ube2n (ubiquitin conjugating enzyme E2 N): ISO PMID:11882492

Further genes annotated to more specific terms (10):
- Nedd8 (NEDD8 ubiquitin like modifier)
- Cul3 (cullin 3)
- Vhl (von Hippel-Lindau tumor suppressor)
- Cul2 (cullin 2)
- Cul1 (cullin 1)
- Nae1 (NEDD8 activating enzyme E1 subunit 1)
- Cul5 (cullin 5)
- Cul7 (cullin 7)
- Uba3 (ubiquitin like modifier activating enzyme 3)
- Ube2m (ubiquitin conjugating enzyme E2 M)

Identifier: PW:0000144
Parent terms: is a ubiquitin, ubiquitin-like/proteasome degradation pathway
Child terms with annotated genes: altered ubiquitin/proteasome degradation pathway (5); proteasome degradation pathway involving cullin-dependent ubiquitin ligases (10)
